ethanol degradation II

Organism: Oryza punctata
Source: OpunctataCyc enzyme list, placed on PMN pathways by enzyme name (computationally predicted pathway/genome database)

Steps:
1. ethanol + NAD+ <=> acetaldehyde + NADH + H+ (EC 1.1.1.1; ALCOHOL-DEHYDROG-RXN)
   enzyme: alcohol dehydrogenase, encoded by OPUNC10G02430, OPUNC02G23140, OPUNC11G06410, OPUNC11G06420, OPUNC11G06430, OPUNC11G06460, OPUNC11G06470, OPUNC11G06480, OPUNC02G34320, OPUNC03G06270, OPUNC07G21230
2. acetaldehyde + H2O + NAD+ => acetate + NADH + 2 H+ (EC 1.2.1.3; RXN66-3)
   no enzyme is linked to this step in the database
3. coenzyme A + acetate + ATP <=> acetyl-CoA + diphosphate + AMP (EC 6.2.1.1; ACETATE--COA-LIGASE-RXN)
   enzyme: acetyl-CoA synthetase (AMP-forming), encoded by OPUNC09G07270, OPUNC02G16760, OPUNC03G13970, OPUNC03G35100, OPUNC04G09490

Genes (16): OPUNC10G02430, OPUNC02G23140, OPUNC11G06410, OPUNC11G06420, OPUNC11G06430, OPUNC11G06460, OPUNC11G06470, OPUNC11G06480, OPUNC02G34320, OPUNC03G06270, OPUNC07G21230, OPUNC09G07270, OPUNC02G16760, OPUNC03G13970, OPUNC03G35100, OPUNC04G09490

Identifier: PWY66-21
Pathway class: Ethanol Degradation
Evidence in the reference record: computational

Summary (from the reference record of this pathway):
Trees, unlike herbaceous and lower plants, seem to have constitutively high levels of alcohol dehydrogenase activity in their leaves. Ethanol, the substrate for this enzyme, has been detected in the xylem sap of poplar [PMID 16666209], and ethanol levels in the transpiration stream may rise after fermentation occurs in flooded roots. Trees may use alcohol dehydrogenase-dependent oxidative ethanol degradation to recover the carbon and energy that are invested in ethanol production [PMID 12231807]. There is good evidence for the existence of this pathway in poplar. First of all, when radiolabeled ethanol is applied to exised leaves, labeled acetate is produced [PMID 12231807]. This could be achieved using alcohol dehydrogenase (depicted in this pathway) or catalase as shown in ethanol degradation IV. Alcohol dehydrogenase activity can be detected in poplar leaves, stems, and roots [PMID 16665586, 16666209], indicating that this version of the pathway is likely to exist. In humans, this ethanol degradation pathway begins with conversion of ethanol to acetaldehyde by cytosolic alcohol dehydrogenase. The resulting acetaldehyde passes into the mitochondrial compartment where it is converted to acetate (by mitochondrial aldehyde dehydrogenase).. Plants have both cytosolic and mitochondrial aldehyde dehydrogenases [PMID 16656475] and it is not clear what subcellular movements of intermediate compounds occur in poplar. Experimental support for the last step in this pathway has also been obtained. Labeled TCA cycle intermediates can be identified during ethanol feeding experiments, which is consistent with the labeled acetate being converted to acetyl-CoA and then fed into primary metabolism [PMID 12231807]. Four distinct human ethanol degradation pathways have been described - three oxidative pathways and one nonoxidative pathway (see MetaCyc). The exact set of ethanol degradation mechanisms present in poplar trees have not yet been determined.
